Organism: Streptococcus varani. Proteins placed by automatic annotation (unreviewed entries).

Sub-pathway: D-glyceraldehyde 3-phosphate and glycerone phosphate from D-tagatose 6-phosphate
Step 1 of 2: tagatose-6-phosphate kinase (EC 2.7.1.144). Genes: lacC (BN1356_00438, A0A0E4CS08), fruB (BN1356_00800, A0A0E4H3Z3)
  D-tagatofuranose 6-phosphate + ATP = D-tagatofuranose 1,6-bisphosphate + ADP + H(+) [RHEA:12420]
Step 2 of 2: tagatose-bisphosphate aldolase (EC 4.1.2.40). Genes: lacD (BN1356_00632, A0A0E4H761)
  D-tagatofuranose 1,6-bisphosphate = D-glyceraldehyde 3-phosphate + dihydroxyacetone phosphate [RHEA:22948]

Pathway: D-tagatose 6-phosphate degradation (carbohydrate metabolism) in Streptococcus varani.
